EMBL GEMs Marinobacter excellens HL 55: Arginine and proline metabolism
Organism: Marinobacter excellens HL 55
33 reactions and 32 genes.
The model file names no subsystems; reactions are grouped by the subsystem or pathway that their identifiers have in BiGG, VMH, KEGG or MetaCyc, so a group may be only a fragment of its pathway.

1. 4-aminobutyrate transaminase, EC 2.6.1.19
   4-Aminobutanoate + 2-Oxoglutarate -> L-Glutamate + Succinic semialdehyde  (cytosol)
   Genes: WP_044388648.1

2. N-acetylglutamate synthase, EC 2.3.1.1
   Acetyl-CoA + L-Glutamate -> N-Acetyl-L-glutamate + Coenzyme A + H+  (cytosol)
   Genes: WP_044387319.1 or WP_044389140.1

3. Acetylglutamate kinase, EC 2.7.2.8
   N-Acetyl-L-glutamate + ATP -> N-Acetyl-L-glutamyl 5-phosphate + ADP  (cytosol)
   Genes: WP_044389137.1

4. N-acetyl-g-glutamyl-phosphate reductase, EC 1.2.1.38
   N-Acetyl-L-glutamate 5-semialdehyde + Nicotinamide adenine dinucleotide phosphate + Phosphate <-> N-Acetyl-L-glutamyl 5-phosphate + H+ + Nicotinamide adenine dinucleotide phosphate - reduced  (cytosol)
   Genes: WP_044387720.1

5. Acetylornithine transaminase, EC 2.6.1.11
   N2-Acetyl-L-ornithine + 2-Oxoglutarate <-> N-Acetyl-L-glutamate 5-semialdehyde + L-Glutamate  (cytosol)
   Genes: WP_044389362.1

6. Glutamate 5-kinase, EC 2.7.2.11
   ATP + L-Glutamate -> ADP + L-Glutamate 5-phosphate  (cytosol)
   Genes: WP_044387431.1

7. Glutamate-5-semialdehyde dehydrogenase, EC 1.2.1.41
   L-Glutamate 5-phosphate + H+ + Nicotinamide adenine dinucleotide phosphate - reduced -> L-Glutamate 5-semialdehyde + Nicotinamide adenine dinucleotide phosphate + Phosphate  (cytosol)
   Genes: WP_044387269.1

8. L-glutamate 5-semialdehyde dehydratase (spontaneous)
   L-Glutamate 5-semialdehyde -> 1-Pyrroline-5-carboxylate + H+ + H2O  (cytosol)
   Genes: none (spontaneous)

9. 1-pyrroline-5-carboxylate dehydrogenase, EC 1.5.1.12
   1-Pyrroline-5-carboxylate + 2 H2O + Nicotinamide adenine dinucleotide -> L-Glutamate + H+ + Nicotinamide adenine dinucleotide - reduced  (cytosol)
   Genes: WP_044386544.1

10. Pyrroline-5-carboxylate reductase, EC 1.5.1.2
   1-Pyrroline-5-carboxylate + 2 H+ + Nicotinamide adenine dinucleotide phosphate - reduced -> Nicotinamide adenine dinucleotide phosphate + L-Proline  (cytosol)
   Genes: WP_044387865.1

11. Proline dehydrogenase, EC 1.5.99.8
   Flavin adenine dinucleotide oxidized + L-Proline -> 1-Pyrroline-5-carboxylate + Flavin adenine dinucleotide reduced + H+  (cytosol)
   Genes: WP_044386544.1

12. Succinate-semialdehyde dehydrogenase (NAD), EC 1.2.1.24
   H2O + Nicotinamide adenine dinucleotide + Succinic semialdehyde -> 2 H+ + Nicotinamide adenine dinucleotide - reduced + Succinate  (cytosol)
   Genes: WP_044388135.1

13. Succinate-semialdehyde dehydrogenase (NADP), EC 1.2.1.79
   H2O + Nicotinamide adenine dinucleotide phosphate + Succinic semialdehyde -> 2 H+ + Nicotinamide adenine dinucleotide phosphate - reduced + Succinate  (cytosol)
   Genes: WP_044388135.1 or WP_044389055.1

14. Acetylornithine deacetylase, EC 3.5.1.16
   N2-Acetyl-L-ornithine + H2O -> Acetate + Ornithine  (cytosol)
   Genes: WP_044389139.1

15. Ornithine carbamoyltransferase, EC 2.1.3.3
   Carbamoyl phosphate + Ornithine <-> L-Citrulline + H+ + Phosphate  (cytosol)
   Genes: WP_044387088.1

16. Argininosuccinate synthase, EC 6.3.4.5
   L-Aspartate + ATP + L-Citrulline -> AMP + N(omega)-(L-Arginino)succinate + H+ + Diphosphate  (cytosol)
   Genes: WP_044384606.1

17. Argininosuccinate lyase, EC 4.3.2.1
   N(omega)-(L-Arginino)succinate <-> L-Arginine + Fumarate  (cytosol)
   Genes: WP_044387950.1

18. Arginine decarboxylase, EC 4.1.1.19
   L-Arginine + H+ -> Agmatine + CO2  (cytosol)
   Genes: WP_044387899.1

19. Arginine succinyltransferase, EC 2.3.1.109
   L-Arginine + Succinyl-CoA -> Coenzyme A + H+ + N2-Succinyl-L-arginine  (cytosol)
   Genes: WP_082049137.1 or (WP_044389363.1 and WP_082049137.1)

20. Succinylarginine dihydrolase, EC 3.5.3.23
   2 H+ + 2 H2O + N2-Succinyl-L-arginine -> CO2 + 2 Ammonium + N2-Succinyl-L-ornithine  (cytosol)
   Genes: WP_044389365.1

21. Succinylornithine transaminase, EC 2.6.1.81
   2-Oxoglutarate + N2-Succinyl-L-ornithine -> L-Glutamate + N2-Succinyl-L-glutamate 5-semialdehyde  (cytosol)
   Genes: WP_044389362.1

22. Succinylglutamic semialdehyde dehydrogenase, EC 1.2.1.71
   H2O + Nicotinamide adenine dinucleotide + N2-Succinyl-L-glutamate 5-semialdehyde -> 2 H+ + Nicotinamide adenine dinucleotide - reduced + N2-Succinyl-L-glutamate  (cytosol)
   Genes: WP_044389364.1

23. Succinylglutamate desuccinylase, EC 3.5.1.96
   H2O + N2-Succinyl-L-glutamate -> L-Glutamate + Succinate  (cytosol)
   Genes: WP_044389369.1

24. Ornithine Decarboxylase, EC 4.1.1.17
   H+ + Ornithine -> CO2 + Putrescine  (cytosol)
   Genes: WP_044388518.1

25. Spermidine synthase, EC 2.5.1.16
   S-Adenosylmethioninamine + Putrescine -> 5-Methylthioadenosine + H+ + Spermidine  (cytosol)
   Genes: WP_044387897.1

26. 5  methylthioadenosine phosphorylase, EC 2.4.2.28
   5-Methylthioadenosine + Phosphate -> Adenine + 5-Methylthio-5-deoxy-D-ribose 1-phosphate  (cytosol)
   Genes: WP_044386325.1

27. 5-methylthioribose-1-phosphate isomerase, EC 5.3.1.23
   5-Methylthio-5-deoxy-D-ribose 1-phosphate <-> 5-Methylthio-5-deoxy-D-ribulose 1-phosphate  (cytosol)
   Genes: WP_044384842.1

28. 5-Methylthio-5-deoxy-D-ribulose 1-phosphate dehydratase, EC 4.2.1.109
   5-Methylthio-5-deoxy-D-ribulose 1-phosphate -> H2O + 2,3-diketo-5-methylthio-1-phosphopentane  (cytosol)
   Genes: WP_044384895.1

29. 2,3-diketo-5-methylthio-1-phosphopentane degradation reaction
   3 H2O + 2 Nicotinamide adenine dinucleotide + 2,3-diketo-5-methylthio-1-phosphopentane -> Formate + 4 H+ + 2 Nicotinamide adenine dinucleotide - reduced + Phosphate + 2-keto-4-methylthiobutyrate  (cytosol)

30. Adenosylmethionine decarboxylase, EC 4.1.1.50
   S-Adenosyl-L-methionine + H+ -> S-Adenosylmethioninamine + CO2  (cytosol)
   Genes: WP_044389145.1

31. Aminopeptidase (pro-gly)
   H2O + L-Prolinylglycine -> Glycine + L-Proline  (cytosol)
   Genes: WP_044385004.1 or WP_044386592.1

32. Arginine decarboxylase, EC 4.1.1.19
   L-Arginine + H+ -> Agmatine + CO2  (periplasm)
   Genes: WP_044387899.1

33. Carbamoyl-phosphate synthase (glutamine-hydrolysing), EC 6.3.5.5
   2 ATP + L-Glutamine + H2O + Bicarbonate -> 2 ADP + Carbamoyl phosphate + L-Glutamate + 2 H+ + Phosphate  (cytosol)
   Genes: WP_044389328.1 or WP_044389329.1 or (WP_044389328.1 and WP_044389329.1)